SLC8A3: predicted functional interactions
Reactome functional interaction network. Organism: Homo sapiens.

- SLC8A3 has a predicted functional interaction (classifier score) with SLC8A2 (0.94).